FAD biosynthesis in Streptomyces katrae

Class: Cofactor biosynthesis. Proteins placed by automatic annotation (unreviewed entries).

Sub-pathway: FAD from FMN
Step 1 of 1: FAD synthase (EC 2.7.7.2); riboflavin kinase (EC 2.7.1.26). Genes: VR44_04550 (A0A0F4JW85)
  FMN + ATP + H(+) = FAD + diphosphate [RHEA:17237]
  riboflavin + ATP = FMN + ADP + H(+) [RHEA:14357]
